Organism: Gynuella sunshinyii YC6258. Proteins placed by automatic annotation (unreviewed entries).

Sub-pathway: betaine from betaine aldehyde
Step 1 of 1: betaine-aldehyde dehydrogenase (EC 1.2.1.8); choline dehydrogenase (EC 1.1.99.1). Genes: betA (YC6258_01681, A0A0C5VTT4)
  betaine aldehyde + NAD(+) + H2O = glycine betaine + NADH + 2 H(+) [RHEA:15305]
  choline + A = betaine aldehyde + AH2 [RHEA:17433]
Step 1 of 1: betaine-aldehyde dehydrogenase (EC 1.2.1.8). Genes: betB (YC6258_01682, A0A0C5V2M5)
  betaine aldehyde + NAD(+) + H2O = glycine betaine + NADH + 2 H(+) [RHEA:15305]
  betaine aldehyde + NADP(+) + H2O = glycine betaine + NADPH + 2 H(+) [RHEA:30067]

Not placed at a step:
Other members. Genes: betI (YC6258_01683, A0A0C5VHK7)

Pathway: betaine biosynthesis via choline pathway (amine and polyamine biosynthesis) in Gynuella sunshinyii YC6258.
